# Nutrient uptake > nitrogen assimilation > systemic nitrogen signalling > signalling polypeptide (CEP)

Organism: Citrus clementina
Source: MapMan bin assignment (PLAZA 5.0)

Genes assigned to this bin (6):
Ciclev10017790m.g, Ciclev10027106m.g, Ciclev10027209m.g, Ciclev10027212m.g, LOC18033909, LOC18042392

Identifier: 25.1.1.1
Parent bin: Nutrient uptake > nitrogen assimilation > systemic nitrogen signalling
